A KEGG organism pathway
Organism: Clavibacter seminis (Prokaryotes > Bacteria > Actinomycetota > Clavibacter)
Derived from the reference map by orthology, which does not show that the pathway is active here.
Only part of this genome's gene assignments is listed here.

Reactions
- L-Methionine => S-Adenosyl-L-methionine. Orthophosphate + Diphosphate + S-Adenosyl-L-methionine <=> ATP + L-Methionine + H2O (R00177, EC 2.5.1.6). Catalysed by S-adenosylmethionine synthetase: metK (KYT88_09240).

This pathway is Biosynthesis of various plant secondary metabolites - Clavibacter seminis.
KEGG pathway csei00999
Class: Metabolism > Biosynthesis of other secondary metabolites
